Pathway: Toxoplasmosis - Dipodomys ordii (Ord's kangaroo rat)
KEGG pathway dord05145
Organism: Dipodomys ordii (Ord's kangaroo rat) (Eukaryotes > Animals > Mammals > Rodents)
Genes are placed on KEGG's reference pathway by orthology. The organism may not use every step.
Class: Human Diseases > Infectious disease: parasitic

Interactions and regulation (reference wiring, genes placed by orthology)
- Ifng binds Ifngr1/Ifngr2.
- Ifngr1/Ifngr2 binds Jak1/Jak2.
- Jak1/Jak2 activates Stat1 by phosphorylation.
- Stat1 activates Ciita.
- Stat1 induces expression of 105996765 [IRGM] and Nos2.
- Ciita induces expression of 105999831 [MHC2] group (105999831 [MHC2], 105999834 [MHC2], 105999835 [MHC2], 105999836 [MHC2], 105999837 [MHC2], 105999872 [MHC2], 105999877 [MHC2], 105999881 [MHC2], 105999888 [MHC2], 105999890 [MHC2], 106001844 [MHC2], 106002959 [MHC2]).
- Ly96 binds Tlr4.
- Tlr4 activates Myd88.
- Myd88 activates Irak1/Irak4.
- Irak1/Irak4 activates Traf6.
- Traf6 activates the complex of Tab1/Tab2 + Map3k7/106001529 [MAP3K7].
- Lamc1 group (Lamc1, Lamb1, Lama2, Lama1, Lama3, Lama5, Lama4, Lamb2, Lamb3, Lamb4, Lamc2, Lamc3) binds Itga6/Itgb1.
- Hspa8 group (Hspa8, Hspa1b, 105999841 [HSPA1_6_8], 105999850 [HSPA1_6_8]) binds Tlr2.
- Tlr2 activates Myd88.
- Map3k7/106001529 [MAP3K7] activates Map2k3/Map2k6 and Chuk/Ikbkb/Ikbkg by phosphorylation.
- Map3k7/106001529 [MAP3K7] indirectly activates Mapk10/Mapk9/Mapk8 and Mapk3/Mapk1 by phosphorylation.
- Map2k3/Map2k6 activates Mapk13/Mapk14/105992729 [P38] by phosphorylation.
- Chuk/Ikbkb/Ikbkg phosphorylates Nfkbia/Nfkbib.
- Nfkbia/Nfkbib dissociates from Nfkb1/Rela.
- Nfkb1/Rela induces expression of Nos2, Il12a/Il12b, Tnf, Bcl2/Bcl2l1 and Birc2/Xiap/Birc7.
- Birc2/Xiap/Birc7 inhibits Casp9 and Casp3.
- Casp9 activates Casp3.
- Tnf binds Tnfrsf1a.
- Tnfrsf1a indirectly activates Casp8.
- Casp8 activates Casp3.
- Cd40lg binds Cd40.
- Cd40 indirectly induces expression of Il12a/Il12b.
- Gnai1 group (Gnai1, Gnai2, Gnai3, Gnao1) indirectly activates Pik3cg/Pik3r5/Pik3r6.
- Pik3cg/Pik3r5/Pik3r6 activates Pdpk1 via Phosphatidylinositol-3,4,5-trisphosphate.
- Pdpk1 activates Akt1/Akt3/Akt2 by phosphorylation.
- Akt1/Akt3/Akt2 inhibits Bad by phosphorylation.
- 105991774 [CYC]/105994518 [CYC] activates Casp9.
- Ppif activates Ccr5.
- Ccr5 activates Gnai1 group.
- Gnai1 group indirectly induces expression of Il12a/Il12b.
- Alox5 is linked to Lipoxin A4 (relation type not given).
- Il10 binds Il10ra/Il10rb.
- Il10ra/Il10rb binds Jak1/Tyk2.
- Jak1/Tyk2 activates Stat3 by phosphorylation.
- Stat3 indirectly represses expression of Il12a/Il12b.

Genes
- Alox5 (106001013): arachidonate 5-lipoxygenase [K00461; EC 1.13.11.34]
- Bad (105989249): bcl2-associated agonist of cell death isoform X1 [K02158]
- Bcl2 (105987599): apoptosis regulator Bcl-2 [K02161]
- Casp3 (105992928): caspase-3 [K02187; EC 3.4.22.56]
- Nfkb1 (105991225): nuclear factor NF-kappa-B p105 subunit [K02580]
- Nfkbib (105993134): NF-kappa-B inhibitor beta [K02581]
- Tnf (105997009): tumor necrosis factor isoform X1 [K03156]
- Tnfrsf1a (105991035): tumor necrosis factor receptor superfamily member 1A [K03158]
- Cd40 (105981696): tumor necrosis factor receptor superfamily member 5 isoform X1 [K03160]
- Cd40lg (105986972): CD40 ligand [K03161]
- Traf6 (105988129): TNF receptor-associated factor 6 isoform X1 [K03175; EC 2.3.2.27]
- Hspa8 (105980747): heat shock cognate 71 kDa protein [K03283]
- 105999841: heat shock 70 kDa protein 1B [K03283]
- Hspa1b (105999842): heat shock 70 kDa protein 1B [K03283]
- 105999850: heat shock 70 kDa protein 1-like [K03283]
- Ccr5 (105996280): C-C chemokine receptor type 5 [K04180]
- Mapk3 (105981830): mitogen-activated protein kinase 3 [K04371; EC 2.7.11.24]
- Mapk1 (105997225): mitogen-activated protein kinase 1 [K04371; EC 2.7.11.24]
- Casp8 (105981481): caspase-8 isoform X1 [K04398; EC 3.4.22.61]
- Casp9 (105989961): caspase-9 isoform X1 [K04399; EC 3.4.22.62]
- Tab1 (105991989): TGF-beta-activated kinase 1 and MAP3K7-binding protein 1 [K04403]
- Tab2 (105993663): TGF-beta-activated kinase 1 and MAP3K7-binding protein 2 [K04404]
- Map3k7 (105985880): mitogen-activated protein kinase kinase kinase 7 isoform X1 [K04427; EC 2.7.11.25]
- 106001529: LOW QUALITY PROTEIN: mitogen-activated protein kinase kinase kinase 7-like [K04427; EC 2.7.11.25]
- Map2k3 (105985703): dual specificity mitogen-activated protein kinase kinase 3 [K04432; EC 2.7.12.2]
- Map2k6 (106002705): dual specificity mitogen-activated protein kinase kinase 6 [K04433; EC 2.7.12.2]
- Mapk10 (105988509): mitogen-activated protein kinase 10 isoform X1 [K04440; EC 2.7.11.24]
- Mapk9 (105996777): mitogen-activated protein kinase 9 isoform X1 [K04440; EC 2.7.11.24]
- Mapk8 (105998906): mitogen-activated protein kinase 8 isoform X1 [K04440; EC 2.7.11.24]
- 105992729: mitogen-activated protein kinase 12 [K04441; EC 2.7.11.24]
- Mapk13 (105995746): mitogen-activated protein kinase 13 [K04441; EC 2.7.11.24]
- Mapk14 (105995771): mitogen-activated protein kinase 14 isoform X1 [K04441; EC 2.7.11.24]
- Jak2 (105987218): tyrosine-protein kinase JAK2 [K04447; EC 2.7.10.2]
- Akt1 (105983045): RAC-alpha serine/threonine-protein kinase [K04456; EC 2.7.11.1]
- Akt3 (105986533): RAC-gamma serine/threonine-protein kinase isoform X1 [K04456; EC 2.7.11.1]
- Akt2 (105998099): RAC-beta serine/threonine-protein kinase [K04456; EC 2.7.11.1]
- Chuk (105986731): inhibitor of nuclear factor kappa-B kinase subunit alpha isoform X1 [K04467; EC 2.7.11.10]
- Gnao1 (105994456): guanine nucleotide-binding protein G(o) subunit alpha [K04534]
- Bcl2l1 (105981697): bcl-2-like protein 1 isoform X1 [K04570]
- Gnai1 (105992957): guanine nucleotide-binding protein G(i) subunit alpha [K04630]
- Gnai2 (105994573): guanine nucleotide-binding protein G(i) subunit alpha [K04630]
- Gnai3 (105997470): guanine nucleotide-binding protein G(i) subunit alpha [K04630]
- Ifng (105988764): interferon gamma [K04687]
- Stat3 (106003143): signal transducer and activator of transcription 3 isoform X1 [K04692]
- Xiap (105986903): E3 ubiquitin-protein ligase XIAP isoform X1 [K04725; EC 2.3.2.27]
- Myd88 (105996289): myeloid differentiation primary response protein MyD88 [K04729]
- Irak1 (106000170): interleukin-1 receptor-associated kinase 1 [K04730; EC 2.7.11.1]
- Irak4 (105987554): interleukin-1 receptor-associated kinase 4 isoform X1 [K04733; EC 2.7.11.1]
- Nfkbia (105982592): NF-kappa-B inhibitor alpha [K04734]
- Rela (105989242): transcription factor p65 isoform X1 [K04735]
- Ifngr1 (105993592): interferon gamma receptor 1 [K05132]
- Ifngr2 (105994023): interferon gamma receptor 2 [K05133]
- Il10ra (105980836): interleukin 10 receptor alpha [K05134]
- Il10rb (105994101): interleukin 10 receptor beta [K05135]
- Ly96 (105994812): lymphocyte antigen 96 isoform X1 [K05400]
- Il12a (105985549): interleukin-12 subunit alpha [K05406]
- Il12b (106001299): interleukin-12 subunit beta [K05425]
- Il10 (105986462): interleukin 10 [K05443]
- Lamc1 (105985100): laminin subunit gamma-1 [K05635]
- Lamb1 (105999662): laminin subunit beta-1 [K05636]
- Lama2 (105993504): laminin subunit alpha-2 [K05637]
- Lama1 (105993774): laminin subunit alpha-1 [K05637]
- Itgb1 (105980489): integrin beta-1 [K05719]
- Lama3 (105984588): laminin subunit alpha-3 [K06240]
- Lama5 (105996303): laminin subunit alpha-5 [K06240]
- Lama4 (105998190): laminin subunit alpha-4 [K06241]
- Lamb2 (105994608): laminin subunit beta-2 [K06243]
- Lamb3 (105984877): laminin subunit beta-3 [K06244]
- Lamb4 (105999643): laminin subunit beta-4 [K06245]
- Lamc2 (105985099): laminin subunit gamma-2 [K06246]
- Lamc3 (105989328): laminin subunit gamma-3 [K06247]
- Pdpk1 (105982143): 3-phosphoinositide-dependent protein kinase 1 isoform X1 [K06276; EC 2.7.11.1]
- Itga6 (105994005): integrin alpha-6 [K06485]
- 105999831: HLA class II histocompatibility antigen, DM alpha chain [K06752]
- 105999834: HLA class II histocompatibility antigen, DR beta 4 chain-like isoform X1 [K06752]
- 105999835: HLA class II histocompatibility antigen, DRB1-12 beta chain-like [K06752]
- 105999836: H-2 class II histocompatibility antigen, E-S beta chain-like isoform X1 [K06752]
- 105999837: HLA class II histocompatibility antigen, DRB1-10 beta chain-like [K06752]
- 105999872: HLA class II histocompatibility antigen, DR alpha chain [K06752]
- 105999877: HLA class II histocompatibility antigen, DP beta 1 chain isoform X1 [K06752]
- 105999881: HLA class II histocompatibility antigen, DP alpha 1 chain [K06752]
- 105999888: HLA class II histocompatibility antigen, DM beta chain [K06752]
- 105999890: HLA class II histocompatibility antigen, DO alpha chain [K06752]
- 106001844: H-2 class II histocompatibility antigen, E-S beta chain-like [K06752]
- 106002959: HLA class II histocompatibility antigen, DRB1-11 beta chain-like [K06752]
- Ikbkb (105991714): inhibitor of nuclear factor kappa-B kinase subunit beta [K07209; EC 2.7.11.10]
- Ikbkg (106000155): NF-kappa-B essential modulator isoform X1 [K07210]
- Ciita (105982132): MHC class II transactivator isoform X1 [K08060; EC 2.7.11.1]
- 105991774: cytochrome c, somatic [K08738]
- 105994518: cytochrome c, testis-specific [K08738]
- Ppif (105992650): peptidyl-prolyl cis-trans isomerase F, mitochondrial [K09565; EC 5.2.1.8]
- Tlr2 (105995883): toll-like receptor 2 [K10159]
- Tlr4 (105996175): toll-like receptor 4 isoform X1 [K10160]
- Jak1 (105988847): tyrosine-protein kinase JAK1 [K11217; EC 2.7.10.2]
- Tyk2 (105999053): non-receptor tyrosine-protein kinase TYK2 [K11219; EC 2.7.10.2]
- Stat1 (105995197): signal transducer and activator of transcription 1-alpha/beta [K11220]
- Ldlr (105999060): low-density lipoprotein receptor [K12473]
- Nos2 (105985658): nitric oxide synthase, inducible [K13241; EC 1.14.13.39]
- Tgfb1 (106000874): transforming growth factor beta-1 [K13375]
- Tgfb2 (105984796): transforming growth factor beta-2 isoform X1 [K13376]
- Tgfb3 (105983993): transforming growth factor beta-3 isoform X1 [K13377]
- 105996765: immunity-related GTPase family M protein-like [K14139; EC 3.6.5.-]
- Birc2 (105980764): baculoviral IAP repeat-containing protein 2 [K16060]
- Birc7 (105996312): baculoviral IAP repeat-containing protein 7 [K16061]
- Pik3cg (105999671): phosphatidylinositol 4,5-bisphosphate 3-kinase catalytic subunit gamma isoform isoform X1 [K21289; EC 2.7.1.153]
- Pik3r5 (105983204): phosphoinositide 3-kinase regulatory subunit 5 isoform X1 [K21290]
- Pik3r6 (105983274): LOW QUALITY PROTEIN: phosphoinositide 3-kinase regulatory subunit 6 [K21290]
